C5-Branched dibasic acid metabolism - Acidipropionibacterium acidipropionici ATCC 4875
KEGG pathway pbo00660
Organism: Acidipropionibacterium acidipropionici ATCC 4875 (Prokaryotes > Bacteria > Actinomycetota > Acidipropionibacterium)
Genes are placed on KEGG's reference pathway by orthology. The organism may not use every step.
Class: Metabolism > Carbohydrate metabolism

Isoleucine biosynthesis, pyruvate => 2-oxobutanoate (module M00535, partly present):
Step 1: Pyruvate => (R)-2-Methylmalate. Reaction R07399. No gene is listed for this step.
Step 2: (R)-2-Methylmalate <=> 2-Methylmaleate. (R)-2-Methylmalate <=> 2-Methylmaleate + H2O (R03896, EC 4.2.1.35). Catalysed by 3-isopropylmalate/(R)-2-methylmalate dehydratase large subunit: PACID_20510; 3-isopropylmalate/(R)-2-methylmalate dehydratase small subunit: leuD (PACID_20500).
Step 3: 2-Methylmaleate <=> D-erythro-3-Methylmalate. 2-Methylmaleate + H2O <=> D-erythro-3-Methylmalate (R03898, EC 4.2.1.35). Catalysed by 3-isopropylmalate/(R)-2-methylmalate dehydratase large subunit: PACID_20510; 3-isopropylmalate/(R)-2-methylmalate dehydratase small subunit: leuD.
Step 4: D-erythro-3-Methylmalate <=> 2-Oxobutanoate. 2-Oxobutanoate + CO2 + NADH + H+ <=> D-erythro-3-Methylmalate + NAD+ (R00994, EC 1.1.1.85). Catalysed by 3-isopropylmalate dehydrogenase: leuB (PACID_20600).

Further reactions:
* Pyruvate => (S)-2-Acetolactate. (S)-2-Acetolactate + CO2 <=> 2 Pyruvate (R00226, EC 2.2.1.6). Catalysed by acetolactate synthase I/II/III large subunit: PACID_00370, PACID_20670; acetolactate synthase I/III small subunit: ilvH (PACID_20650).
* (S)-2-Acetolactate => (R)-Acetoin. (S)-2-Acetolactate <=> (R)-Acetoin + CO2 (R02948, EC 4.1.1.5). Catalysed by acetolactate decarboxylase: budA (PACID_07140).
* Itaconate <=> Itaconyl-CoA. ATP + Itaconate + CoA <=> ADP + Orthophosphate + Itaconyl-CoA (R02404, EC 6.2.1.5). Catalysed by succinyl-CoA synthetase alpha subunit: sucD (PACID_24700); succinyl-CoA synthetase beta subunit: sucC (PACID_24710).
